Coenzyme metabolism > tetrapyrrol biosynthesis > uroporphyrinogen III formation
Eragrostis curvula, MapMan bin assignment (PLAZA 5.0)

Identifier: 7.12.2
Parent bin: Coenzyme metabolism > tetrapyrrol biosynthesis
Child terms with annotated genes: Coenzyme metabolism > tetrapyrrol biosynthesis > uroporphyrinogen III formation > porphobilinogen synthase (2); Coenzyme metabolism > tetrapyrrol biosynthesis > uroporphyrinogen III formation > porphobilinogen deaminase (1); Coenzyme metabolism > tetrapyrrol biosynthesis > uroporphyrinogen III formation > uroporphyrinogen III synthase (1)

Coenzyme metabolism > tetrapyrrol biosynthesis > uroporphyrinogen III formation > porphobilinogen synthase (2):
EJB05_41038, EJB05_41069

Coenzyme metabolism > tetrapyrrol biosynthesis > uroporphyrinogen III formation > porphobilinogen deaminase (1):
EJB05_24489

Coenzyme metabolism > tetrapyrrol biosynthesis > uroporphyrinogen III formation > uroporphyrinogen III synthase (1):
EJB05_07775
